RNA biosynthesis > transcriptional regulation > B3  transcription factor superfamily
Punica granatum, MapMan bin assignment (PLAZA 5.0)

Identifier: 15.5.5
Parent bin: RNA biosynthesis > transcriptional regulation
Child terms with annotated genes: RNA biosynthesis > transcriptional regulation > B3  transcription factor superfamily > transcription factor (ARF) (19); RNA biosynthesis > transcriptional regulation > B3  transcription factor superfamily > transcription factor (REM) (18); RNA biosynthesis > transcriptional regulation > B3  transcription factor superfamily > transcription factor (RAV/NGATHA) (7); RNA biosynthesis > transcriptional regulation > B3  transcription factor superfamily > transcription factor (LAV-VAL) (3); RNA biosynthesis > transcriptional regulation > B3  transcription factor superfamily > transcription factor (LAV-ABI3) (3)

RNA biosynthesis > transcriptional regulation > B3  transcription factor superfamily > transcription factor (ARF) (19):
PGR004G0657, PGR031G2958, PGR031G3443, PGR042G0430, PGR042G1567, PGR044G0954, PGR044G1173, PGR044G1597, PGR044G2358, PGR044G2644, PGR083G0999, PGR102G1209, PGR102G1760, PGR119G0981, PGR119G1556, PGR142G0131, PGR142G0559, PGR142G3020, PGR142G3324

RNA biosynthesis > transcriptional regulation > B3  transcription factor superfamily > transcription factor (REM) (18):
- PGR102G0306
- PGR142G0798
- PGR031G3325
- PGR119G0044
- PGR042G1151
- PGR031G2861
- PGR102G2156
- PGR044G2371
- PGR042G1627
- PGR031G0338
- PGR044G1241
- PGR042G1266
- PGR142G3670
- PGR142G3367
- PGR042G3952
- PGR142G0059
- PGR083G2634
- PGR031G1572

RNA biosynthesis > transcriptional regulation > B3  transcription factor superfamily > transcription factor (RAV/NGATHA) (7):
PGR004G2654, PGR031G0255, PGR102G0883, PGR102G0984, PGR102G1927, PGR119G0462, PGR142G2390

RNA biosynthesis > transcriptional regulation > B3  transcription factor superfamily > transcription factor (LAV-VAL) (3):
PGR031G0081, PGR042G0878, PGR102G3123

RNA biosynthesis > transcriptional regulation > B3  transcription factor superfamily > transcription factor (LAV-ABI3) (3):
- PGR042G0174
- PGR083G0419
- PGR083G2367
